# DNA damage response > base excision repair (BER) > DNA repair protein (XRCC1)

Organism: Medicago truncatula
Source: MapMan bin assignment (PLAZA 5.0)

Genes assigned to this bin (1):
- Medtr2g102430

Identifier: 14.5.7
Parent bin: DNA damage response > base excision repair (BER)
